Glycerophospholipid metabolism - Pantoea stewartii subsp. stewartii
KEGG pathway pstw00564
Organism: Pantoea stewartii subsp. stewartii (Prokaryotes > Bacteria > Enterobacteria > Pantoea)
Genes are placed on KEGG's reference pathway by orthology. The organism may not use every step.
Class: Metabolism > Lipid metabolism

[Phosphatidylethanolamine (PE) biosynthesis, PA => PS => PE (module M00093, complete in this genome)]
1) Phosphatidate => CDP-diacylglycerol. CTP + Phosphatidate <=> Diphosphate + CDP-diacylglycerol (R01799, EC 2.7.7.41). Catalysed by phosphatidate cytidylyltransferase: DSJ_06670.
2) CDP-diacylglycerol => Phosphatidylserine. CDP-diacylglycerol + L-Serine <=> CMP + Phosphatidylserine (R01800, EC 2.7.8.8). Catalysed by CDP-diacylglycerol---serine O-phosphatidyltransferase: pssA (DSJ_06845).
3) Phosphatidylserine => Phosphatidylethanolamine. Phosphatidylserine <=> Phosphatidylethanolamine + CO2 (R02055, EC 4.1.1.65). Catalysed by phosphatidylserine decarboxylase: DSJ_21670.

[Further reactions]
- 1,2-Diacyl-sn-glycerol => Phosphatidate. ATP + 1,2-Diacyl-sn-glycerol <=> ADP + Phosphatidate (R02240, EC 2.7.1.107). Catalysed by diacylglycerol kinase (ATP): DSJ_03070.
- Phosphatidylcholine => 1-Acyl-sn-glycero-3-phosphocholine. Phosphatidylcholine + H2O <=> 1-Acyl-sn-glycero-3-phosphocholine + Fatty acid (R01315, EC 3.1.1.4). Catalysed by phospholipase A1/A2: DSJ_22020.
- Phosphatidylcholine => 2-Acyl-sn-glycero-3-phosphocholine. Phosphatidylcholine + H2O <=> 2-Acyl-sn-glycero-3-phosphocholine + Fatty acid (R01316, EC 3.1.1.32). Catalysed by phospholipase A1/A2: DSJ_22020.
- sn-Glycero-3-phosphocholine => sn-Glycerol 3-phosphate + Choline. sn-Glycero-3-phosphocholine + H2O <=> Choline + sn-Glycerol 3-phosphate (R01030, EC 3.1.4.46). Catalysed by glycerophosphoryl diester phosphodiesterase: DSJ_01170, DSJ_01610, DSJ_18065.
- sn-Glycerol 3-phosphate <=> Glycerone phosphate. sn-Glycerol 3-phosphate + NAD+ <=> Glycerone phosphate + NADH + H+ (R00842, EC 1.1.1.94). Catalysed by glycerol-3-phosphate dehydrogenase (NAD(P)+): DSJ_02585.
- 1-Acyl-sn-glycerol 3-phosphate => Phosphatidate. Phosphatidate + CoA <=> 1-Acyl-sn-glycerol 3-phosphate + Acyl-CoA (R02241, EC 2.3.1.51). Catalysed by 1-acyl-sn-glycerol-3-phosphate acyltransferase: DSJ_20425.
- sn-Glycerol 3-phosphate <=> Glycerone phosphate. sn-Glycerol 3-phosphate + NADP+ <=> Glycerone phosphate + NADPH + H+ (R00844, EC 1.1.1.94). Catalysed by glycerol-3-phosphate dehydrogenase (NAD(P)+): DSJ_02585.
- sn-Glycerol 3-phosphate <=> Glycerone phosphate. sn-Glycerol 3-phosphate + FAD <=> Glycerone phosphate + FADH2 (R00848, EC 1.1.5.3). Catalysed by glycerol-3-phosphate dehydrogenase: DSJ_01090.
- sn-Glycerol 3-phosphate => 1-Acyl-sn-glycerol 3-phosphate. sn-Glycerol 3-phosphate + Acyl-CoA <=> 1-Acyl-sn-glycerol 3-phosphate + CoA (R00851, EC 2.3.1.15). Catalysed by glycerol-3-phosphate O-acyltransferase: DSJ_03065.
- sn-Glycerol 3-phosphate => 1-Acyl-sn-glycerol 3-phosphate. Acyl phosphate + sn-Glycerol 3-phosphate <=> 1-Acyl-sn-glycerol 3-phosphate + Orthophosphate (R12241, EC 2.3.1.275). Catalysed by acyl phosphate:glycerol-3-phosphate acyltransferase: DSJ_20585.
- Phosphatidylserine => 2-Acyl-sn-glycero-3-phosphoserine. Phosphatidylserine + H2O <=> 2-Acyl-sn-glycero-3-phosphoserine + Fatty acid (R04034, EC 3.1.1.32). Catalysed by phospholipase A1/A2: DSJ_22020.
- Phosphatidylethanolamine => 1-Acyl-sn-glycero-3-phosphoethanolamine. Phosphatidylethanolamine + H2O <=> 1-Acyl-sn-glycero-3-phosphoethanolamine + Fatty acid (R02053, EC 3.1.1.4). Catalysed by phospholipase A1/A2: DSJ_22020.
- sn-Glycero-3-phosphoethanolamine => Ethanolamine + sn-Glycerol 3-phosphate. sn-Glycero-3-phosphoethanolamine + H2O <=> Ethanolamine + sn-Glycerol 3-phosphate (R01470, EC 3.1.4.46). Catalysed by glycerophosphoryl diester phosphodiesterase: DSJ_01170, DSJ_01610, DSJ_18065.
- Phosphatidylethanolamine => 2-Acyl-sn-glycero-3-phosphoethanolamine. Phosphatidylethanolamine + H2O <=> 2-Acyl-sn-glycero-3-phosphoethanolamine + Fatty acid (R02054, EC 3.1.1.32). Catalysed by phospholipase A1/A2: DSJ_22020.
- CDP-diacylglycerol => Phosphatidylglycerophosphate. CDP-diacylglycerol + sn-Glycerol 3-phosphate <=> CMP + Phosphatidylglycerophosphate (R01801, EC 2.7.8.5). Catalysed by CDP-diacylglycerol---glycerol-3-phosphate 3-phosphatidyltransferase: DSJ_10330.
- Phosphatidylglycerophosphate => Phosphatidylglycerol. Phosphatidylglycerophosphate + H2O <=> Phosphatidylglycerol + Orthophosphate (R02029, EC 3.1.3.27). Catalysed by phosphatidylglycerophosphatase A: DSJ_19285; phosphatidylglycerophosphatase B: DSJ_14480; phosphatidylglycerophosphatase C: DSJ_07385.
- Phosphatidylglycerol => Cardiolipin. 2 Phosphatidylglycerol <=> Cardiolipin + Glycerol (R07390, EC 2.7.8.-). Catalysed by cardiolipin synthase A/B: DSJ_08620, DSJ_14640.
- Phosphatidylglycerol => Cardiolipin. Phosphatidylglycerol + Phosphatidylethanolamine <=> Cardiolipin + Ethanolamine (R11062, EC 2.7.8.-). Catalysed by cardiolipin synthase C: DSJ_10425.

[Other genes on the map]
- DSJ_22000: lysophospholipase [K01048; EC 3.1.1.5]

[Modules complete in this genome]
- Phosphatidylethanolamine (PE) biosynthesis, PA => PS => PE (M00093)
